Glycolate biosynthesis in Candidatus Pantoea deserta

Class: Organic acid metabolism. Proteins placed by automatic annotation (unreviewed entries).

Sub-pathway: glycolate from 2-phosphoglycolate
Step 1 of 1: phosphoglycolate phosphatase (EC 3.1.3.18). Genes: BBB56_08970 (A0A3N4NYD9)
  2-phosphoglycolate + H2O = glycolate + phosphate [RHEA:14369]
